A KEGG organism pathway
Organism: Paenibacillus elgii (Prokaryotes > Bacteria > Bacilli > Paenibacillus)
Derived from the reference map by orthology, which does not show that the pathway is active here.
Only part of this genome's gene assignments is listed here.

[Reactions]
- 2,5-Diamino-6-(5-phospho-D-ribosylamino)pyrimidin-4(3H)-one => 5-Amino-6-(5'-phosphoribosylamino)uracil. 2,5-Diamino-6-(5-phospho-D-ribosylamino)pyrimidin-4(3H)-one + H2O <=> 5-Amino-6-(5'-phosphoribosylamino)uracil + Ammonia (R03459, EC 3.5.4.26). Catalysed by diaminohydroxyphosphoribosylaminopyrimidine deaminase / 5-amino-6-(5-phosphoribosylamino)uracil reductase: ribD (ACJ7K1_12240).
- 5-Amino-6-(5'-phosphoribosylamino)uracil => 5-Amino-6-(5'-phospho-D-ribitylamino)uracil. 5-Amino-6-(5'-phospho-D-ribitylamino)uracil + NADP+ <=> 5-Amino-6-(5'-phosphoribosylamino)uracil + NADPH + H+ (R03458, EC 1.1.1.193). Catalysed by diaminohydroxyphosphoribosylaminopyrimidine deaminase / 5-amino-6-(5-phosphoribosylamino)uracil reductase: ribD.
- 5-Amino-6-(1-D-ribitylamino)uracil + L-3,4-Dihydroxybutan-2-one 4-phosphate => 6,7-Dimethyl-8-(D-ribityl)lumazine. 5-Amino-6-(1-D-ribitylamino)uracil + L-3,4-Dihydroxybutan-2-one 4-phosphate <=> 6,7-Dimethyl-8-(D-ribityl)lumazine + 2 H2O + Orthophosphate (R04457, EC 2.5.1.78). Catalysed by 6,7-dimethyl-8-ribityllumazine synthase: ribE (ACJ7K1_12255).
- 6,7-Dimethyl-8-(D-ribityl)lumazine => Riboflavin. 2 6,7-Dimethyl-8-(D-ribityl)lumazine <=> Riboflavin + 5-Amino-6-(1-D-ribitylamino)uracil (R00066, EC 2.5.1.9). Catalysed by riboflavin synthase: ribE (ACJ7K1_12245).
- Reduced FMN => Dimethylbenzimidazole. Reduced FMN + Oxygen <=> Dimethylbenzimidazole + D-Erythrose 4-phosphate + H2O (R09083, EC 1.13.11.79). Catalysed by 5,6-dimethylbenzimidazole synthase: bluB (ACJ7K1_17890).
- Prenol => Dimethylallyl phosphate. Prenol + ATP <=> Dimethylallyl phosphate + ADP (R12897, EC 2.7.1.-). Catalysed by hydroxyethylthiazole kinase: thiM (ACJ7K1_31440).

The pathway described above: Riboflavin metabolism - Paenibacillus elgii
KEGG pathway pelg00740
Class: Metabolism > Metabolism of cofactors and vitamins

[Modules complete in this genome]
- Riboflavin biosynthesis, plants and bacteria, GTP => riboflavin/FMN/FAD (M00125)
